Organism: Xylanimonas allomyrinae. Proteins placed by automatic annotation (unreviewed entries).

Sub-pathway: D-alanine from L-alanine
Step 1 of 1: alanine racemase (EC 5.1.1.1). Genes: alr (ET495_16055, A0A4P6EPU6)
  L-alanine = D-alanine [RHEA:20249]

Pathway: D-alanine biosynthesis (amino-acid biosynthesis) in Xylanimonas allomyrinae.
